# Naphthalene degradation - Nitrosospira lacus
KEGG pathway nlc00626
Organism: Nitrosospira lacus (Prokaryotes > Bacteria > Betaproteobacteria > Nitrosospira)
The steps and any description are KEGG's general ones. This genome's genes are matched to them by orthology.
Class: Metabolism > Xenobiotics biodegradation and metabolism

## Reactions
- 1-Hydroxymethylnaphthalene => 1-Naphthaldehyde. 1-Hydroxymethylnaphthalene + NAD+ <=> 1-Naphthaldehyde + NADH + H+ (R06917, EC 1.1.1.1). Catalysed by S-(hydroxymethyl)glutathione dehydrogenase / alcohol dehydrogenase: EBAPG3_014565; alcohol dehydrogenase, propanol-preferring: EBAPG3_007040.
- (2-Naphthyl)methanol => 2-Naphthaldehyde. (2-Naphthyl)methanol + NAD+ <=> 2-Naphthaldehyde + NADH + H+ (R06927, EC 1.1.1.1). Catalysed by S-(hydroxymethyl)glutathione dehydrogenase / alcohol dehydrogenase: EBAPG3_014565; alcohol dehydrogenase, propanol-preferring: EBAPG3_007040.
